Tryptophan metabolism - Mycobacterium antarcticum
KEGG pathway myq00380
Organism: Mycobacterium antarcticum (Prokaryotes > Bacteria > Actinomycetota > Mycolicibacterium)
Genes are placed on KEGG's reference pathway by orthology. The organism may not use every step.
Only part of this genome's gene assignments is listed here.
Class: Metabolism > Amino acid metabolism

Reactions
3-Hydroxyanthranilate => Cinnavalininate. 2 3-Hydroxyanthranilate + 4 Oxygen <=> Cinnavalininate + 2 Superoxide + 2 Hydrogen peroxide + 2 H+ (R02670, EC 1.11.1.21, 1.11.1.6). Catalysed by catalase: katA (TUM20985_04610); catalase-peroxidase: katG2 (TUM20985_56150).
Indole-3-acetaldehyde => Indole-3-acetate. Indole-3-acetaldehyde + NAD+ + H2O <=> Indole-3-acetate + NADH + H+ (R02678, EC 1.2.1.3). Catalysed by aldehyde dehydrogenase (NAD+): TUM20985_01080, TUM20985_07710, TUM20985_16790, TUM20985_26510, TUM20985_36550.
3-Hydroxykynurenamine => 4,8-Dihydroxyquinoline. 3-Hydroxykynurenamine + Oxygen <=> 4,8-Dihydroxyquinoline + Ammonia + Hydrogen peroxide (R04907, EC 1.4.3.4). Catalysed by monoamine oxidase: TUM20985_04060.
2-Oxoadipate => Glutaryl-CoA. 2-Oxoadipate + CoA + NAD+ <=> Glutaryl-CoA + CO2 + NADH + H+ (R01933, EC 1.2.1.-). Catalysed by dihydrolipoyl dehydrogenase: lpdA (TUM20985_50790).
Crotonoyl-CoA => (S)-3-Hydroxybutanoyl-CoA. (S)-3-Hydroxybutanoyl-CoA <=> Crotonoyl-CoA + H2O (R03026, EC 4.2.1.17). Catalysed by enoyl-CoA hydratase: echA8 (TUM20985_12090), TUM20985_17450, TUM20985_38000.
5-Hydroxykynurenamine => 4,6-Dihydroxyquinoline. 5-Hydroxykynurenamine + H2O + Oxygen <=> 4,6-Dihydroxyquinoline + Ammonia + Hydrogen peroxide + H2O (R04908, EC 1.4.3.4). Catalysed by monoamine oxidase: TUM20985_04060.
Serotonin => 5-Hydroxyindoleacetaldehyde. Serotonin + H2O + Oxygen <=> 5-Hydroxyindoleacetaldehyde + Ammonia + Hydrogen peroxide (R02908, EC 1.4.3.4). Catalysed by monoamine oxidase: TUM20985_04060.
5-Hydroxyindoleacetaldehyde => 5-Hydroxyindoleacetate. 5-Hydroxyindoleacetaldehyde + NAD+ + H2O <=> 5-Hydroxyindoleacetate + H+ + NADH (R04903, EC 1.2.1.3). Catalysed by aldehyde dehydrogenase (NAD+): TUM20985_01080, TUM20985_07710, TUM20985_16790, TUM20985_26510, TUM20985_36550.
Tryptamine => Indole-3-acetaldehyde. Tryptamine + H2O + Oxygen <=> Indole-3-acetaldehyde + Ammonia + Hydrogen peroxide (R02173, EC 1.4.3.4). Catalysed by monoamine oxidase: TUM20985_04060.
